A KEGG organism pathway
Organism: Kitasatospora albolonga (Prokaryotes > Bacteria > Actinomycetota > Kitasatospora)
Derived from the reference map by orthology, which does not show that the pathway is active here.

Interactions and regulation (reference wiring, genes placed by orthology)
B7C62_03395 [ptsI] activates B7C62_28635 [ptsH] by phosphorylation.
B7C62_28635 [ptsH] activates B7C62_03390 [crr], B7C62_11255 [nagE]/B7C62_11260 [nagE] and B7C62_19855 [scrA] by phosphorylation.
B7C62_03390 [crr] is linked to D-Glucose 6-phosphate (relation type not given).
B7C62_11255 [nagE]/B7C62_11260 [nagE] is linked to N-Acetyl-D-glucosamine 6-phosphate (relation type not given).
B7C62_03390 [crr] is linked to Maltose 6'-phosphate/D-Glucose 6-phosphate (relation type not given).
B7C62_19855 [scrA] is linked to Sucrose 6-phosphate (relation type not given).
B7C62_03390 [crr] is linked to Arbutin 6-phosphate/Salicin 6-phosphate/6-Phospho-beta-D-glucosyl-(1,4)-D-glucose (relation type not given).
B7C62_03390 [crr] is linked to N-Acetylmuramic acid 6-phosphate (relation type not given).
B7C62_03390 [crr] is linked to alpha,alpha'-Trehalose 6-phosphate (relation type not given).
B7C62_28635 [ptsH] activates B7C62_00395 [fruA] by phosphorylation.
D-Glucose is linked to B7C62_03390 [crr] (relation type not given).
B7C62_00390 [fruK] is linked to beta-D-Fructose 1,6-bisphosphate (relation type not given).
N-Acetyl-D-glucosamine is linked to B7C62_11255 [nagE]/B7C62_11260 [nagE] (relation type not given).
Maltose/D-Glucose is linked to B7C62_03390 [crr] (relation type not given).
Sucrose is linked to B7C62_19855 [scrA] (relation type not given).
Arbutin/Salicin/Cellobiose is linked to B7C62_03390 [crr] (relation type not given).
alpha,alpha-Trehalose is linked to B7C62_03390 [crr] (relation type not given).
N-Acetylmuramate is linked to B7C62_03390 [crr] (relation type not given).

Genes
B7C62_03395: phosphoenolpyruvate--protein phosphotransferase [K08483; EC 2.7.3.9]
B7C62_28635: phosphocarrier protein HPr [K02784]
B7C62_03390: phosphoenolpyruvate--carbohydrate phosphotransferase [K02777; EC 2.7.1.-]
B7C62_11255: PTS lactose transporter subunit IIC [K02804; EC 2.7.1.193]
B7C62_11260: PTS sugar transporter subunit IIA [K02804; EC 2.7.1.193]
B7C62_19855: PTS alpha-glucoside transporter subunit IIA [K02810; EC 2.7.1.211]
B7C62_00395: PTS lactose transporter subunit IIC [K02770; EC 2.7.1.202]
B7C62_00390: 1-phosphofructokinase [K00882; EC 2.7.1.56]

Compounds on the reference map, across all species
Pyruvate; D-Glucose; Ascorbate; Phosphoenolpyruvate; Sucrose; D-Glucose 6-phosphate; D-Fructose; D-Galactose; N-Acetyl-D-glucosamine; D-Mannose; Cellobiose; Maltose; Lactose; D-Mannose 6-phosphate; D-Glucosamine; D-Glucosamine 6-phosphate; D-Fructose 1,6-bisphosphate; N-Acetyl-D-glucosamine 6-phosphate; Mannitol; D-Mannitol 1-phosphate; alpha,alpha'-Trehalose 6-phosphate; Nitrogen; D-Sorbitol; alpha,alpha-Trehalose; D-Fructose 1-phosphate; Sorbitol 6-phosphate; D-Galactose 6-phosphate; N-Acetyl-D-galactosamine; Salicin; Sorbose; Chitobiose; Galactitol; D-Glucoside; D-Galactosamine; N-Acetylmuramate; Sorbose 1-phosphate; Maltose 6'-phosphate; 2-Amino-2-deoxy-D-gluconate; 6-Phospho-beta-D-glucosyl-(1,4)-D-glucose; Lactose 6'-phosphate; Arbutin; Arbutin 6-phosphate; Salicin 6-phosphate; Galactitol 1-phosphate; N-Acetyl-D-galactosamine 6-phosphate; D-Galactosamine 6-phosphate; 2-O-(alpha-D-Mannosyl)-D-glycerate; L-Ascorbate 6-phosphate; Fructoselysine; Fructoselysine 6-phosphate; Sucrose 6-phosphate; N-Acetylmuramic acid 6-phosphate; 2-O-(6-Phospho-alpha-mannosyl)-D-glycerate; D-Glucosaminate-6-phosphate; Glucoselysine; Glucoselysine-6-phosphate; N,N'-Diacetylchitobiose 6'-phosphate

The pathway described above: Phosphotransferase system (PTS) - Kitasatospora albolonga
KEGG pathway kab02060
Class: Environmental Information Processing > Membrane transport

The phosphoenolpyruvate (PEP)-dependent phosphotransferase system (PTS) is a major mechanism used by bacteria for uptake of carbohydrates, particularly hexoses, hexitols, and disaccharides, where the source of energy is from PEP. The PTS consists of two general components, enzyme I (EI) and histidine phosphocarrier protein (HPr), and of membrane-bound sugar specific permeases (enzymes II). Each enzyme II (EII) complex consists of one or two hydrophobic integral membrane domains (domains C and D) and two hydrophilic domains (domains A and B). EII complexes may exist as distinct proteins or as a single multidomain protein. The PTS catalyzes the uptake of carbohydrates and their conversion into their respective phosphoesters during transport. There are four successive phosphoryl transfers in the PTS. Initial autophosphorylation of EI, using PEP as a substrate, is followed by transfer of the phosphoryl group from EI to HPr. EIIA catalyzes the self-phosphoryl transfer from HPr after which the phosphoryl group is transferred to histidine or cysteine residues of EIIB. The sugar is transported through the membrane-bound EIIC and is phosphorylated by the appropriate sugar-specific EIIB.

Related pathways
Fructose and mannose metabolism
